One subsystem of EMBL GEMs Chryseobacterium vrystaatense LMG 22846, a genome-scale metabolic model of Chryseobacterium vrystaatense LMG 22846: 4 reactions and 3 genes.
The model file names no subsystems; reactions are grouped by the subsystem or pathway that their identifiers have in BiGG, VMH, KEGG or MetaCyc, so a group may be only a fragment of its pathway.

- L-Alanine + H2O + NAD+ → H+ + NADH + Ammonium + Pyruvate in the cytosol. L-alanine dehydrogenase (EC 1.4.1.1), encoded by WP_034740715.1.
- ATP + CoA + 4-Hydroxyphenylacetate → AMP + Diphosphate + 4 Hydroxyphenylacetyl CoA C29H42N7O18P3S in the cytosol. Phenylacetate-CoA ligase (hydroxyphenylacetate) (EC 6.2.1.-), encoded by WP_034738584.1.
- ATP + CoA + Indole 3 acetate → AMP + Diphosphate + S-2-(indol-3-yl)acetyl-CoA in the cytosol. Phenylacetate-CoA ligase (indoleacetate), encoded by WP_034738584.1.
- L-Glutamate 5-semialdehyde + H2O + NAD+ → L-Glutamate + 2 H+ + NADH in the cytosol. PUTA3 (EC 1.2.1.88), encoded by WP_034745117.1.

Genes: WP_034740715.1, WP_034738584.1, WP_034745117.1

Subsystem: Amino Acid Metabolism